MapMan bin: Coenzyme metabolism > chlorophyll metabolism > chlorophyll biosynthesis > protochlorophyllide oxidoreductase (POR) activities > light-dependent POR chaperone (CPP1)
Species: Brassica napus
Database: MapMan bin assignment (PLAZA 5.0)
Identifier: 7.13.1.4.2
Parent bin: Coenzyme metabolism > chlorophyll metabolism > chlorophyll biosynthesis > protochlorophyllide oxidoreductase (POR) activities

Genes assigned to this bin (8):
C07p44510, A02p41160, A01p23610, C07p46190, A09p44190, A03p46460, C01p33980, C08p26410
